# Redox homeostasis > thiol-based redox regulation > thioredoxin activities > X-type thioredoxin

Organism: Ananas comosus
Source: MapMan bin assignment (PLAZA 5.0)

Genes assigned to this bin (1):
- LOC109713523 (thioredoxin X, chloroplastic-like)

Identifier: 10.4.3.4
Parent bin: Redox homeostasis > thiol-based redox regulation > thioredoxin activities
